Glycolysis in Drosophila mauritiana

Class: Carbohydrate degradation. Proteins placed by automatic annotation (unreviewed entries).

Sub-pathway: D-glyceraldehyde 3-phosphate and glycerone phosphate from D-glucose
Step 1 of 4: hexokinase (EC 2.7.1.1); glucokinase (EC 2.7.1.2). Genes: LOC117143315 (A0A6P8KIB9)
  D-glucose + ATP = D-glucose 6-phosphate + ADP + H(+) [RHEA:17825]
  a D-hexose + ATP = a D-hexose 6-phosphate + ADP + H(+) [RHEA:22740]
  D-fructose + ATP = D-fructose 6-phosphate + ADP + H(+) [RHEA:16125]
Step 1 of 4: hexokinase (EC 2.7.1.1); glucokinase (EC 2.7.1.2); mannokinase (EC 2.7.1.7). Genes: LOC117138656 (A0A6P8JLG5), LOC117143314 (A0A6P8K4X7), LOC117147341 (A0A6P8L3U4)
  D-glucose + ATP = D-glucose 6-phosphate + ADP + H(+) [RHEA:17825]
  a D-hexose + ATP = a D-hexose 6-phosphate + ADP + H(+) [RHEA:22740]
  D-fructose + ATP = D-fructose 6-phosphate + ADP + H(+) [RHEA:16125]
  D-mannose + ATP = D-mannose 6-phosphate + ADP + H(+) [RHEA:11028]
Step 2 of 4: glucose-6-phosphate isomerase (EC 5.3.1.9). Genes: LOC117137396 (A0A6P8JGC2)
  alpha-D-glucose 6-phosphate = beta-D-fructose 6-phosphate [RHEA:11816]
Step 3 of 4: 6-phosphofructokinase (EC 2.7.1.11). Genes: LOC117136464 (A0A6P8JBG9)
  beta-D-fructose 6-phosphate + ATP = beta-D-fructose 1,6-bisphosphate + ADP + H(+) [RHEA:16109]
Step 4 of 4: fructose-bisphosphate aldolase (EC 4.1.2.13). Genes: LOC117142771 (A0A6P8K2D0), LOC117145480 (A0A6P8KDX1)
  beta-D-fructose 1,6-bisphosphate = D-glyceraldehyde 3-phosphate + dihydroxyacetone phosphate [RHEA:14729]

Sub-pathway: D-glyceraldehyde 3-phosphate from glycerone phosphate
Step 1 of 1: triose-phosphate isomerase (EC 5.3.1.1). Genes: LOC117143076 (A0A6P8K3J3)
  D-glyceraldehyde 3-phosphate = dihydroxyacetone phosphate [RHEA:18585]

Sub-pathway: pyruvate from D-glyceraldehyde 3-phosphate
Step 1 of 5: glyceraldehyde-3-phosphate dehydrogenase (phosphorylating) (EC 1.2.1.12); glyceraldehyde-3-phosphate dehydrogenase (NAD(P)(+)) (phosphorylating) (EC 1.2.1.59). Genes: LOC117137240 (A0A6P8JED7), LOC117136979 (A0A6P8JU31), LOC117147693 (A0A6P8KV10)
  D-glyceraldehyde 3-phosphate + phosphate + NAD(+) = (2R)-3-phospho-glyceroyl phosphate + NADH + H(+) [RHEA:10300]
Step 2 of 5: phosphoglycerate kinase (EC 2.7.2.3). Genes: LOC117136043 (A0A6P8JAU0), LOC117136033 (A0A6P8JAW7)
  (2R)-3-phosphoglycerate + ATP = (2R)-3-phospho-glyceroyl phosphate + ADP [RHEA:14801]
Step 5 of 5: pyruvate kinase (EC 2.7.1.40). Genes: LOC117143833 (A0A6P8K6N6), LOC117143834 (A0A6P8K875), LOC117150580 (A0A6P8KSX1)
  pyruvate + ATP = phosphoenolpyruvate + ADP + H(+) [RHEA:18157]

Not placed at a step:
Other members. Genes: D5LIN6, LOC117144459 (A0A6P8K948), LOC117151068 (A0A6P8LJU2)
